Fatty acid beta-oxidation in Camelus dromedarius

Class: Lipid metabolism. Proteins placed by automatic annotation (unreviewed entries).

Member: carnitine O-palmitoyltransferase (EC 2.3.1.21). Genes: Cadr_000017669 (A0A5N4DG71)
  (R)-carnitine + hexadecanoyl-CoA = O-hexadecanoyl-(R)-carnitine + CoA [RHEA:12661]
Member: carnitine O-palmitoyltransferase (EC 2.3.1.21). Genes: Cadr_000030415 (A0A5N4BXR0)
  (R)-carnitine + hexadecanoyl-CoA = O-hexadecanoyl-(R)-carnitine + CoA [RHEA:12661]
  4,8-dimethylnonanoyl-CoA + (R)-carnitine = O-4,8-dimethylnonanoyl-(R)-carnitine + CoA [RHEA:44860]
Member: enoyl-CoA hydratase (EC 4.2.1.17); long-chain-3-hydroxyacyl-CoA dehydrogenase (EC 1.1.1.211). Genes: Cadr_000017907 (A0A5N4D6I3)
  a (3S)-3-hydroxyacyl-CoA = a (2E)-enoyl-CoA + H2O [RHEA:16105]
  a 4-saturated-(3S)-3-hydroxyacyl-CoA = a (3E)-enoyl-CoA + H2O [RHEA:20724]
  (3S)-hydroxyhexadecanoyl-CoA + NAD(+) = 3-oxohexadecanoyl-CoA + NADH + H(+) [RHEA:31159]
  (3S)-hydroxydecanoyl-CoA + NAD(+) = 3-oxodecanoyl-CoA + NADH + H(+) [RHEA:31187]
  (3S)-hydroxyhexadecanoyl-CoA = (2E)-hexadecenoyl-CoA + H2O [RHEA:31163]
  (3S)-hydroxyoctanoyl-CoA + NAD(+) = 3-oxooctanoyl-CoA + NADH + H(+) [RHEA:31195]
  (3S)-3-hydroxydodecanoyl-CoA = (2E)-dodecenoyl-CoA + H2O [RHEA:31075]
  (3S)-hydroxytetradecanoyl-CoA + NAD(+) = 3-oxotetradecanoyl-CoA + NADH + H(+) [RHEA:31167]
  (3S)-hydroxyoctanoyl-CoA = (2E)-octenoyl-CoA + H2O [RHEA:31199]
  (3S)-3-hydroxydodecanoyl-CoA + NAD(+) = 3-oxododecanoyl-CoA + NADH + H(+) [RHEA:31179]
  1'-[1,2-di-(9Z,12Z-octadecadienoyl)-sn-glycero-3-phospho]-3'-[1-(9Z,12Z-octadecadienoyl)-sn-glycero-3-phospho]-glycerol + hexadecanoyl-CoA = 1'-[1,2-di-(9Z,12Z-octadecadienoyl)-sn-glycero-3-phospho]-3'-[1-(9Z,12Z-octadecadienoyl)-2-hexadecanoyl-sn-glycero-3-phospho]-glycerol + CoA [RHEA:43680]
  1'-[1,2-di-(9Z,12Z-octadecadienoyl)-sn-glycero-3-phospho]-3'-[1-(9Z,12Z-octadecadienoyl)-sn-glycero-3-phospho]-glycerol + (9Z,12Z)-octadecadienoyl-CoA = 1',3'-bis-[1,2-di-(9Z,12Z-octadecadienoyl)-sn-glycero-3-phospho]-glycerol + CoA [RHEA:43672]
  1'-[1,2-di-(9Z,12Z-octadecadienoyl)-sn-glycero-3-phospho]-3'-[1-(9Z,12Z-octadecadienoyl)-sn-glycero-3-phospho]-glycerol + (9Z)-octadecenoyl-CoA = 1'-[1,2-di-(9Z,12Z-octadecadienoyl)-sn-glycero-3-phospho]-3'-[1-(9Z,12Z-octadecadienoyl)-2-(9Z-octadecenoyl)-sn-glycero-3-phospho]-glycerol + CoA [RHEA:43676]
  a long-chain (3S)-3-hydroxy fatty acyl-CoA + NAD(+) = a long-chain 3-oxo-fatty acyl-CoA + NADH + H(+) [RHEA:52656]
Member: carnitine O-octanoyltransferase (EC 2.3.1.137). Genes: Cadr_000007909 (A0A5N4E022)
  octanoyl-CoA + (R)-carnitine = O-octanoyl-(R)-carnitine + CoA [RHEA:17177]
  4,8-dimethylnonanoyl-CoA + (R)-carnitine = O-4,8-dimethylnonanoyl-(R)-carnitine + CoA [RHEA:44860]
Member: enoyl-CoA hydratase 2 (EC 4.2.1.119); (3R)-hydroxyacyl-CoA dehydrogenase (EC 1.1.1.n12); 3alpha,7alpha,12alpha-trihydroxy-5beta-cholest-24-enoyl-CoA hydratase (EC 4.2.1.107). Genes: Cadr_000004534 (A0A5N4ECJ8)
  a (3R)-3-hydroxyacyl-CoA = a (2E)-enoyl-CoA + H2O [RHEA:26526]
  a (3R)-3-hydroxyacyl-CoA + NAD(+) = a 3-oxoacyl-CoA + NADH + H(+) [RHEA:32711]
  (3R)-hydroxyhexadecanedioyl-CoA + NAD(+) = 3-oxohexadecanedioyl-CoA + NADH + H(+) [RHEA:40263]
  (3R)-3-hydroxydecanoyl-CoA + NAD(+) = 3-oxodecanoyl-CoA + NADH + H(+) [RHEA:45832]
  (3R)-hydroxyoctanoyl-CoA + NAD(+) = 3-oxooctanoyl-CoA + NADH + H(+) [RHEA:40191]
  (24R,25R)-3alpha,7alpha,12alpha,24-tetrahydroxy-5beta-cholestan-26-oyl-CoA = (24E)-3alpha,7alpha,12alpha-trihydroxy-5beta-cholest-24-en-26-oyl-CoA + H2O [RHEA:18933]
  (24R,25R)-3alpha,7alpha,12alpha,24-tetrahydroxy-5beta-cholestan-26-oyl-CoA + NAD(+) = 3alpha,7alpha,12alpha-trihydroxy-24-oxo-5beta-cholestan-26-oyl-CoA + NADH + H(+) [RHEA:47088]
  (2E)-octenoyl-CoA + H2O = (3R)-hydroxyoctanoyl-CoA [RHEA:40187]
  (3R)-hydroxyhexadecanoyl-CoA = (2E)-hexadecenoyl-CoA + H2O [RHEA:39159]
  (2E)-hexadecenedioyl-CoA + H2O = (3R)-hydroxyhexadecanedioyl-CoA [RHEA:40255]
  (3R)-hydroxyhexadecanoyl-CoA + NAD(+) = 3-oxohexadecanoyl-CoA + NADH + H(+) [RHEA:40243]
  (3R)-3-hydroxydecanoyl-CoA = (2E)-decenoyl-CoA + H2O [RHEA:45992]
Member. Genes: Cadr_000016321 (A0A5N4E955)
  4,8-dimethylnonanoyl-CoA + (R)-carnitine = O-4,8-dimethylnonanoyl-(R)-carnitine + CoA [RHEA:44860]
Member. Genes: Cadr_000011668 (A0A5N4DQG4)
  (3E,5Z,8Z,11Z,14Z)-eicosapentaenoyl-CoA = (2E,4E,8Z,11Z,14Z)-eicosapentaenoyl-CoA [RHEA:45224]
  (3E,5Z)-octadienoyl-CoA = (2E,4E)-octadienoyl-CoA [RHEA:45244]
Member. Genes: Cadr_000011668 (A0A5N4DQ73)
  (3E,5Z)-octadienoyl-CoA = (2E,4E)-octadienoyl-CoA [RHEA:45244]
  (3E,5Z,8Z,11Z,14Z)-eicosapentaenoyl-CoA = (2E,4E,8Z,11Z,14Z)-eicosapentaenoyl-CoA [RHEA:45224]
Other members. Genes: Cadr_000012044 (A0A5N4DQ45)
